Protein glycosylation in Mycobacterium conspicuum

Class: Protein modification. Proteins placed by automatic annotation (unreviewed entries).

Other members. Genes: pmt (MCNS_43210, A0A1X1T8W3)
